DTTP biosynthesis in Massilia glaciei

Class: Pyrimidine metabolism. Proteins placed by automatic annotation (unreviewed entries).

Member: thymidylate synthase (EC 2.1.1.45). Genes: thyA (C7C56_019015, A0A2U2HGW1)
  dUMP + (6R)-5,10-methylene-5,6,7,8-tetrahydrofolate = 7,8-dihydrofolate + dTMP [RHEA:12104]
